External stimuli response > pathogen > effector-triggered immunity (ETI) network > TNL-mediated effector-triggered immunity > regulatory protein (NRG)
Actinidia chinensis, MapMan bin assignment (PLAZA 5.0)

Identifier: 26.9.2.1.3
Parent bin: External stimuli response > pathogen > effector-triggered immunity (ETI) network > TNL-mediated effector-triggered immunity

Genes assigned to this bin (1):
- Actinidia12227
